Cell cycle organisation > DNA replication > telomere replication
Olea europaea, MapMan bin assignment (PLAZA 5.0)

Identifier: 13.2.5
Parent bin: Cell cycle organisation > DNA replication
Child terms with annotated genes: Cell cycle organisation > DNA replication > telomere replication > telomerase ribonucleoprotein complex (4); Cell cycle organisation > DNA replication > telomere replication > telomere integrity maintenance complex (4); Cell cycle organisation > DNA replication > telomere replication > telomeric dsDNA-binding protein (11)

Cell cycle organisation > DNA replication > telomere replication > telomerase ribonucleoprotein complex (4):
Oeu007256.2, Oeu046631.1, Oeu011444.1, Oeu063172.1

Cell cycle organisation > DNA replication > telomere replication > telomere integrity maintenance complex (4):
Oeu025749.1, Oeu031988.1, Oeu032242.1, Oeu033637.2

Cell cycle organisation > DNA replication > telomere replication > telomeric dsDNA-binding protein (11):
Oeu002427.1 Oeu004160.1 Oeu007565.1 Oeu016528.1 Oeu016974.2 Oeu017399.2 Oeu026707.1 Oeu051541.1 Oeu058241.1 Oeu058722.2 Oeu064681.2
